Phenylacetate degradation in Amphritea japonica ATCC BAA-1530

Class: Aromatic compound metabolism. Proteins placed by automatic annotation (unreviewed entries).

Member: phenylacetate--CoA ligase (EC 6.2.1.30). Genes: paaK (AMJAP_2211, A0A7R6PHU6)
  2-phenylacetate + ATP + CoA = phenylacetyl-CoA + AMP + diphosphate [RHEA:20956]
